Chlorophyll biosynthesis in Rubrimonas cliftonensis

Class: Porphyrin-containing compound metabolism. Proteins placed by automatic annotation (unreviewed entries).

Member: magnesium-protoporphyrin IX monomethyl ester (oxidative) cyclase (EC 1.14.13.81). Genes: acsF (SAMN05444370_104179, A0A1H4ADH1)
  Mg-protoporphyrin IX 13-monomethyl ester + 3 NADPH + 3 O2 + 2 H(+) = 3,8-divinyl protochlorophyllide a + 3 NADP(+) + 5 H2O [RHEA:33235]
